Organism: Sediminibacillus halophilus. Proteins placed by automatic annotation (unreviewed entries).

Sub-pathway: ppGpp from GTP
Step 1 of 2: GTP diphosphokinase (EC 2.7.6.5). Genes: SAMN05216244_3944 (A0A1G9XS55)
  GTP + ATP = guanosine 3'-diphosphate 5'-triphosphate + AMP [RHEA:22088]

Not placed at a step:
Other members. Genes: SAMN05216244_1419 (A0A1G9PGF2)

Pathway: ppGpp biosynthesis (purine metabolism) in Sediminibacillus halophilus.
